Organism: Rosistilla oblonga CA51, genome GCF_007751715.1 (Planctomycetota); 4 of 7 orthologous groups of one pathway present.

- PncA, Ureidoacrylate amidohydrolase (COG1335; EC 3.5.1.110): CA51_RS07655 (WP_145119308.1, 191 aa), CA51_RS09095 (WP_145119830.1, 246 aa), CA51_RS16055 (WP_145122259.1, 538 aa)
- RidA, Enamine deaminase RidA (COG0251; EC 3.5.99.10): CA51_RS11140 (WP_145120536.1, 145 aa), CA51_RS12330 (WP_145120971.1, 128 aa), CA51_RS21480 (WP_145100724.1, 154 aa)
- NfnB, Malonic semialdehyde reductase (COG0778; EC 1.1.1.298): CA51_RS13290 (WP_145121330.1, 232 aa), CA51_RS18510 (WP_231745772.1, 223 aa), CA51_RS22710 (WP_145123430.1, 580 aa)
- YdfG, 3-hydroxy acid dehydrogenase (COG4221; 1.1.1.298;EC 1.1.1.381): CA51_RS10480 (WP_145120319.1, 244 aa), CA51_RS23085 (WP_145123496.1, 249 aa)
Not found in this genome: SsuD (COG2141), RutF (COG1853), UraA (COG2233)

Pathway or system: Pyrimidine degradation.
